Pentose phosphate pathway in Gracilibacillus boraciitolerans JCM 21714
Subsystem of EMBL GEMs Gracilibacillus boraciitolerans JCM 21714, a genome-scale metabolic model of Gracilibacillus boraciitolerans JCM 21714. It holds 10 reactions and 11 genes.
The model file names no subsystems; reactions are grouped by the subsystem or pathway that their identifiers have in BiGG, VMH, KEGG or MetaCyc, so a group may be only a fragment of its pathway.

- 2-Dehydro-3-deoxy-D-gluconate 6-phosphate → Glyceraldehyde 3-phosphate + Pyruvate in the cytosol. 2-dehydro-3-deoxy-phosphogluconate aldolase (EC 4.1.2.55), no gene assigned.
- Glyceraldehyde 3-phosphate + Sedoheptulose 7-phosphate ⇌ D-Erythrose 4-phosphate + D-Fructose 6-phosphate in the cytosol. Transaldolase (EC 2.2.1.2), encoded by WP_084040627.1.
- D-Erythrose 4-phosphate + D-Xylulose 5-phosphate ⇌ D-Fructose 6-phosphate + Glyceraldehyde 3-phosphate in the cytosol. Transketolase (EC 2.2.1.1), encoded by WP_035723207.1 and WP_035723209.1.
- Alpha-D-Ribose 5-phosphate + D-Xylulose 5-phosphate ⇌ Glyceraldehyde 3-phosphate + Sedoheptulose 7-phosphate in the cytosol. Transketolase (EC 2.2.1.1), encoded by WP_035723207.1 and WP_035723209.1.
- D-Glucose 6-phosphate + NADP+ ⇌ 6-phospho-D-glucono-1,5-lactone + H+ + NADPH in the cytosol. Glucose 6-phosphate dehydrogenase (EC 1.1.1.49), encoded by WP_035724961.1.
- 6-phospho-D-glucono-1,5-lactone + H2O → 6-Phospho-D-gluconate + H+ in the cytosol. 6-phosphogluconolactonase (EC 3.1.1.31), encoded by WP_035725856.1.
- 6-Phospho-D-gluconate + NADP+ → CO2 + NADPH + D-Ribulose 5-phosphate in the cytosol. Phosphogluconate dehydrogenase (EC 1.1.1.44), encoded by WP_035722869.1 or WP_035724964.1.
- D-Ribulose 5-phosphate ⇌ D-Xylulose 5-phosphate in the cytosol. Ribulose 5-phosphate 3-epimerase (EC 5.1.3.1), encoded by WP_035721527.1.
- Alpha-D-Ribose 5-phosphate ⇌ D-Ribulose 5-phosphate in the cytosol. Ribose-5-phosphate isomerase (EC 5.3.1.6), encoded by WP_035722502.1 or WP_035722980.1.
- D-Glucose 6-phosphate ⇌ Beta D glucose 6 phosphate in the cytosol. Glucose 6 phosphate isomerase (EC 5.3.1.9), encoded by WP_035724528.1.

Genes: WP_035724961.1, WP_035724528.1, WP_035722869.1, WP_035724964.1, WP_035725856.1, WP_035721527.1, WP_035722502.1, WP_035722980.1, WP_084040627.1, WP_035723207.1, WP_035723209.1